Protoporphyrin-IX biosynthesis in Fulvimarina manganoxydans

Class: Porphyrin-containing compound metabolism. Proteins placed by automatic annotation (unreviewed entries).

Sub-pathway: 5-aminolevulinate from glycine
Step 1 of 1: 5-aminolevulinate synthase (EC 2.3.1.37). Genes: SAMN06297251_1031 (A0A1W1ZP90), SAMN06297251_13620 (A0A1W2EUG8)
  succinyl-CoA + glycine + H(+) = 5-aminolevulinate + CO2 + CoA [RHEA:12921]

Sub-pathway: coproporphyrinogen-III from 5-aminolevulinate
Step 1 of 4: porphobilinogen synthase (EC 4.2.1.24). Genes: SAMN06297251_103150 (A0A1W1ZV01)
  2 5-aminolevulinate = porphobilinogen + 2 H2O + H(+) [RHEA:24064]
Step 2 of 4: hydroxymethylbilane synthase (EC 2.5.1.61). Genes: hemC (SAMN06297251_12511, A0A1W2EH07)
  4 porphobilinogen + H2O = hydroxymethylbilane + 4 NH4(+) [RHEA:13185]
Step 4 of 4: uroporphyrinogen decarboxylase (EC 4.1.1.37). Genes: hemE (SAMN06297251_12764, A0A1W2EM14)
  uroporphyrinogen III + 4 H(+) = coproporphyrinogen III + 4 CO2 [RHEA:19865]

Sub-pathway: protoporphyrinogen-IX from coproporphyrinogen-III (AdoMet route)
Step 1 of 1: coproporphyrinogen dehydrogenase (EC 1.3.98.3). Genes: SAMN06297251_11720 (A0A1W2DRU4)
  coproporphyrinogen III + 2 S-adenosyl-L-methionine = protoporphyrinogen IX + 2 5'-deoxyadenosine + 2 L-methionine + 2 CO2 [RHEA:15425]

Sub-pathway: protoporphyrinogen-IX from coproporphyrinogen-III (O2 route)
Step 1 of 1: coproporphyrinogen oxidase (EC 1.3.3.3). Genes: hemF (SAMN06297251_10789, A0A1W2BR52)
  coproporphyrinogen III + O2 + 2 H(+) = protoporphyrinogen IX + 2 CO2 + 2 H2O [RHEA:18257]

Sub-pathway: protoporphyrin-IX from protoporphyrinogen-IX
Step 1 of 1. Genes: SAMN06297251_12765 (A0A1W2EKY9)
  protoporphyrinogen IX + 3 A = protoporphyrin IX + 3 AH2 [RHEA:62000]
